A KEGG organism pathway
Organism: Candidatus Gromoviella agglomerans (Prokaryotes > Bacteria > Alphaproteobacteria > Gromoviella)
Derived from the reference map by orthology, which does not show that the pathway is active here.

## Reaction sequence 1
1) Pyruvate + Thiamin diphosphate => 2-(alpha-Hydroxyethyl)thiamine diphosphate. Pyruvate + Thiamin diphosphate <=> 2-(alpha-Hydroxyethyl)thiamine diphosphate + CO2 (R00014, EC 1.2.4.1). Catalysed by pyruvate dehydrogenase E1 component subunit alpha: Gromo_00195; pyruvate dehydrogenase E1 component subunit beta: Gromo_00196.
2) 2-(alpha-Hydroxyethyl)thiamine diphosphate + Enzyme N6-(lipoyl)lysine <=> [Dihydrolipoyllysine-residue acetyltransferase] S-acetyldihydrolipoyllysine + Thiamin diphosphate (R03270, EC 1.2.4.1). Catalysed by pyruvate dehydrogenase E1 component subunit alpha: Gromo_00195; pyruvate dehydrogenase E1 component subunit beta: Gromo_00196.
3) [Dihydrolipoyllysine-residue acetyltransferase] S-acetyldihydrolipoyllysine <=> Acetyl-CoA + Enzyme N6-(dihydrolipoyl)lysine. Acetyl-CoA + Enzyme N6-(dihydrolipoyl)lysine <=> CoA + [Dihydrolipoyllysine-residue acetyltransferase] S-acetyldihydrolipoyllysine (R02569, EC 2.3.1.12). Catalysed by pyruvate dehydrogenase E2 component (dihydrolipoyllysine-residue acetyltransferase): Gromo_00075.
- Alternative to steps 1-3: Pyruvate => Acetyl-CoA. Pyruvate + CoA + NAD+ <=> Acetyl-CoA + CO2 + NADH + H+ (R00209, EC 1.2.1.104). Catalysed by pyruvate dehydrogenase E1 component subunit alpha: Gromo_00195; pyruvate dehydrogenase E1 component subunit beta: Gromo_00196; dihydrolipoyl dehydrogenase: Gromo_00064; pyruvate dehydrogenase E2 component (dihydrolipoyllysine-residue acetyltransferase): Gromo_00075.
4) Enzyme N6-(dihydrolipoyl)lysine <=> Enzyme N6-(lipoyl)lysine. Enzyme N6-(dihydrolipoyl)lysine + NAD+ <=> Enzyme N6-(lipoyl)lysine + NADH + H+ (R07618, EC 1.8.1.4). Catalysed by dihydrolipoyl dehydrogenase: Gromo_00064.

Name of this pathway: Glycolysis / Gluconeogenesis - Candidatus Gromoviella agglomerans
KEGG pathway gagg00010
Class: Metabolism > Carbohydrate metabolism

Glycolysis is the process of converting glucose into pyruvate and generating small amounts of ATP (energy) and NADH (reducing power). It is a central pathway that produces important precursor metabolites: six-carbon compounds of glucose-6P and fructose-6P and three-carbon compounds of glycerone-P, glyceraldehyde-3P, glycerate-3P, phosphoenolpyruvate, and pyruvate. Acetyl-CoA, another important precursor metabolite, is produced by oxidative decarboxylation of pyruvate. When the enzyme genes of this pathway are examined in completely sequenced genomes, the reaction steps of three-carbon compounds from glycerone-P to pyruvate form a conserved core module, which is found in almost all organisms and which sometimes contains operon structures in bacterial genomes. Gluconeogenesis is a synthesis pathway of glucose from noncarbohydrate precursors. It is essentially a reversal of glycolysis with minor variations of alternative paths.

## Modules complete in this genome
- Pyruvate oxidation, pyruvate => acetyl-CoA (M00307)
